# Endocytosis - Candidozyma auris
KEGG pathway caur04144
Organism: Candidozyma auris (Eukaryotes > Fungi > Ascomycetes > Pichiomycetes)
Genes are placed on KEGG's reference pathway by orthology. The organism may not use every step.
Class: Cellular Processes > Transport and catabolism

[Interactions and regulation (reference wiring, genes placed by orthology)]
CJI96_0004057 [VPS45] binds CJI96_0005289 [RBSN].
CJI96_0004736 [CHMP5] binds CJI96_0002595 [VPS4].
CJI96_0002595 [VPS4] binds CJI96_0000746 [VTA1].
CJI96_0004542 [CHMP7] binds CJI96_0001780 [CHMP4A_B].
CJI96_0001780 [CHMP4A_B] binds CJI96_0001729 [PDCD6IP].
CJI96_0003568 [CHMP1] binds the complex of CJI96_0002595 [VPS4] + CJI96_0000746 [VTA1] and CJI96_0000826 [CHMP2A].
CJI96_0003738 [HGS] binds CJI96_0005266 [STAM].

[Genes]
CJI96_0000915: hypothetical_protein [K07941]
CJI96_0000044: phospholipase
CJI96_0001605: clathrin heavy chain [K04646]
CJI96_0001681: hypothetical_protein [K11824]
CJI96_0000426: hypothetical_protein [K11825]
CJI96_0005224: hypothetical_protein [K11826]
CJI96_0003081: hypothetical_protein [K11827]
CJI96_0003308: amphiphysin [K12562]
CJI96_0002183: hypothetical_protein [K12471]
CJI96_0002385: hypothetical_protein [K12471]
CJI96_0000040: hypothetical_protein [K12472]
CJI96_0003861: E3_ubiquitin-protein_ligase_RSP5 [K10591; EC 2.3.2.26]
CJI96_0004497: actin-related protein 2 [K17260]
CJI96_0002985: actin-related protein 3 [K18584]
CJI96_0003295: hypothetical_protein [K05757]
CJI96_0000281: hypothetical_protein [K05758]
CJI96_0001990: hypothetical_protein [K05755]
CJI96_0003288: hypothetical_protein [K05754]
CJI96_0001539: heat_shock_protein_SSB1 [K03283]
CJI96_0001899: heat_shock_protein_SSA2 [K03283]
CJI96_0003608: heat_shock_protein_SSA1 [K03283]
CJI96_0005267: hypothetical_protein [K10364]
CJI96_0002876: F-actin-capping protein subunit beta [K10365]
CJI96_0000436: retromer subunit VPS29 [K18467]
CJI96_0001844: retromer subunit PEP8 [K18466]
CJI96_0000789: hypothetical_protein [K18468]
CJI96_0002146: hypothetical_protein [K17918]
CJI96_0004774: ubiquitin-specific protease DOA4 [K11839; EC 3.4.19.12]
CJI96_0001799: hypothetical_protein [K07897; EC 3.6.5.2]
CJI96_0004569: Rab family GTPase YPT7 [K07897; EC 3.6.5.2]
CJI96_0003738: ESCRT-0 subunit protein VPS27 [K12182]
CJI96_0005266: ESCRT-0 subunit protein HSE1 [K04705]
CJI96_0001283: hypothetical_protein [K12183]
CJI96_0004986: ESCRT-I subunit protein VPS28 [K12184]
CJI96_0004839: ESCRT-II subunit protein SNF8 [K12188]
CJI96_0004899: hypothetical_protein [K12188]
CJI96_0005009: ESCRT-II subunit protein VPS36 [K12190]
CJI96_0005414: ESCRT-II subunit protein VPS25 [K12189]
CJI96_0005393: ESCRT-III subunit protein VPS20 [K12195]
CJI96_0001780: vacuolar-sorting_protein_SNF7 [K12194]
CJI96_0001872: ESCRT-III subunit protein VPS24 [K12193]
CJI96_0000826: ESCRT-III subunit protein DID4 [K12191]
CJI96_0004542: hypothetical_protein [K15053]
CJI96_0002595: vacuolar_protein_sorting-associated_protein_4 [K12196]
CJI96_0000746: hypothetical_protein [K12199]
CJI96_0003568: hypothetical_protein [K12197]
CJI96_0004736: hypothetical_protein [K12198]
CJI96_0002354: hypothetical_protein [K19476]
CJI96_0001729: hypothetical_protein [K12200]
CJI96_0000266: hypothetical_protein [K17917]
CJI96_0002415: GTP-binding_protein_RHO1 [K04513]
CJI96_0000800: hypothetical_protein [K07888]
CJI96_0005289: hypothetical_protein [K12481]
CJI96_0004057: hypothetical_protein [K12479]
CJI96_0002382: hypothetical_protein [K17919]
CJI96_0003023: Rab family GTPase SEC4 [K07901]
CJI96_0002895: hypothetical_protein [K07905]
CJI96_0001041: hypothetical_protein [K10396; EC 5.6.1.3]
CJI96_0000995: cell_division_control_protein_42 [K04393]
CJI96_0003511: hypothetical_protein [K12486]
CJI96_0004331: hypothetical_protein [K12486]
CJI96_0002721: hypothetical_protein [K12488]
CJI96_0003151: hypothetical_protein [K12492]
CJI96_0003814: ADP-ribosylation factor GTPase-activating protein [K12493]
CJI96_0004976: Arf family guanine nucleotide exchange factor SEC7 [K18442]
CJI96_0001847: Arf family guanine nucleotide exchange factor GEA2 [K18443]
CJI96_0004236: ADP-ribosylation_factor_1 [K07937]
